Fluorobenzoate degradation - Salinispora arenicola
KEGG pathway saq00364
Organism: Salinispora arenicola (Prokaryotes > Bacteria > Actinomycetota > Salinispora)
Derived from the reference map by orthology, which does not show that the pathway is active here.
Class: Metabolism > Xenobiotics biodegradation and metabolism

[Reactions]
* 5-Fluoromuconolactone => 2-Maleylacetate. 5-Fluoromuconolactone + H2O <=> 2-Maleylacetate + Hydrofluoric acid (R08120, EC 3.1.1.45). Catalysed by carboxymethylenebutenolidase: Sare_0841.
* 4-Fluoromuconolactone => 2-Maleylacetate. 4-Fluoromuconolactone + H2O <=> 2-Maleylacetate + Hydrofluoric acid (R08121, EC 3.1.1.45). Catalysed by carboxymethylenebutenolidase: Sare_0841.

[Compounds on the reference map, across all species]
Catechol; 2-Maleylacetate; 2-Chlorobenzoate; 2-Fluorobenzoate; 3-Fluorobenzoate; 4-Chlorobenzoate; 4-Fluorobenzoate; 4-Fluorobenzoyl-CoA; 4-Hydroxybenzoyl-CoA; 3,5-Dibromo-4-hydroxybenzoate; Bromoxynil; 4-Chlorobenzoyl-CoA; 2,4-Dichlorobenzoate; 2,4-Dichlorobenzoyl-CoA; Fluorobenzene; 3,5-Dibromo-4-hydroxybenzamide; 2,6-Dibromophenol; 2,6-Dibromohydroquinone; 2-Bromomaleylacetate; 3-Fluorocatechol; 4-Fluorocatechol; 3-Fluoro-cis,cis-muconate; 2-Fluoro-cis,cis-muconate; 4-Fluoromuconolactone; 5-Fluoromuconolactone; 3-Fluorocyclohexadiene-cis,cis-1,2-diol-1-carboxylate; 5-Fluorocyclohexadiene-cis,cis-1,2-diol-1-carboxylate; 4-Fluorocyclohexadiene-cis,cis-1,2-diol-1-carboxylate; 6-Fluorocyclohexadiene-cis,cis-1,2-diol-1-carboxylate; 2-Fluorocyclohexadiene-cis,cis-1,2-diol-1-carboxylate; 4-Fluorocyclohexadiene-cis,cis-1,2-diol; 1-Fluorocyclohexadiene-cis,cis-1,2-diol

[Related pathways]
* Benzoate degradation; Dioxin degradation
